Acetyl-CoA biosynthesis in Nocardia mangyaensis

Class: Metabolic intermediate biosynthesis. Proteins placed by automatic annotation (unreviewed entries).

Sub-pathway: acetyl-CoA from acetate
Step 1 of 2: acetate kinase (EC 2.7.2.1). Genes: ackA (BOX37_30580, A0A1J0VZW4)
  acetate + ATP = acetyl phosphate + ADP [RHEA:11352]
Step 2 of 2: phosphate acetyltransferase (EC 2.3.1.8). Genes: BOX37_30585 (A0A1J0VZX6)
  acetyl-CoA + phosphate = acetyl phosphate + CoA [RHEA:19521]
